Bordetella bronchiseptica RL57
==============================

Carbohydrate-active enzymes of this genome, by CAZy family (locus or protein name [GenBank protein]).
Taxonomy ID: 518
Lineage: cellular organisms; Bacteria; Pseudomonadati; Pseudomonadota; Betaproteobacteria; Burkholderiales; Alcaligenaceae; Bordetella
Glycoside Hydrolases (GH) in 20 proteins; GlycosylTransferases (GT) in 39 proteins; Carbohydrate Esterases (CE) in 3 proteins; Carbohydrate-Binding Modules (CBM) in 8 proteins

GH3
  RAK11_14920 (NagZ) [WLS62100.1]
GH13
  RAK11_12485 (TreY) [WLS61628.1]
  RAK11_12460 (TreS) [WLS61623.1]
  RAK11_12455 [WLS61622.1]
GH23
  RAK11_17395 [WLS62570.1]
  RAK11_23220 [WLS63686.1]
GH23+CBM50+CBM50
  RAK11_03565 [WLS64601.1]
GH24
  RAK11_07120 [WLS65276.1]
GH31
  RAK11_04155 [WLS64705.1]
GH73
  RAK11_10995 (FlgJ) [WLS66007.1]
GH77
  RAK11_12480 (MalQ) [WLS61627.1]
GH102
  RAK11_01860 [WLS64266.1]
GH103
  RAK11_07235 (MltB) [WLS65298.1]
GHnc
  RAK11_15250 [WLS62161.1]
  RAK11_02410 [WLS64374.1]
  RAK11_11335 (MltG) [WLS66075.1]
GT1
  RAK11_21815 [WLS63413.1]
GT2
  RAK11_04810 [WLS64829.1]
  RAK11_03630 [WLS64613.1]
  RAK11_12805 [WLS61692.1]
  RAK11_15645 (PgaC) [WLS62238.1]
  RAK11_07535 [WLS65357.1]
GT4
  RAK11_23805 [WLS63799.1]
  RAK11_19900 [WLS63041.1]
  RAK11_19895 [WLS63040.1]
  RAK11_23260 [WLS63693.1]
  RAK11_23560 [WLS63751.1]
  RAK11_19890 [WLS63039.1]
  RAK11_23515 [WLS63743.1]
  RAK11_23480 (WlbE) [WLS63736.1]
  RAK11_07525 [WLS65355.1]
  RAK11_07555 [WLS65361.1]
  RAK11_19910 [WLS63043.1]
  RAK11_23155 [WLS63673.1]
  RAK11_07540 [WLS65358.1]
  RAK11_12785 [WLS61688.1]
  RAK11_00890 [WLS64079.1]
  RAK11_23495 (WlbH) [WLS63739.1]
GT5
  RAK11_12450 (GlgA) [WLS61621.1]
GT9
  RAK11_23455 (WaaC) [WLS63731.1]
  RAK11_07570 [WLS65364.1]
GT19
  RAK11_11245 (LpxB) [WLS66057.1]
GT28
  RAK11_04025 (MurG) [WLS64681.1]
GT30
  RAK11_23450 [WLS63730.1]
GT51
  RAK11_08430 (PbpC) [WLS65521.1]
  RAK11_02980 (MtgA) [WLS64487.1]
  RAK11_13630 [WLS61852.1]
  RAK11_23885 [WLS63815.1]
GT104
  RAK11_15270 (EarP) [WLS62165.1]
GT107+GT107
  RAK11_12760 [WLS61683.1]
GT119
  RAK11_02345 (RodA) [WLS64361.1]
  RAK11_04020 (FtsW) [WLS64680.1]
GT121
  RAK11_05425 [WLS64947.1]
GTnc
  RAK11_23585 [WLS63756.1]
  RAK11_23520 [WLS63744.1]
CE4
  RAK11_20805 [WLS63220.1]
CE4+GH153
  RAK11_15640 (PgaB) [WLS62237.1]
CE11
  RAK11_04055 (LpxC) [WLS64687.1]
CBM48+GH13
  RAK11_12475 (TreZ) [WLS61626.1]
  RAK11_12465 (GlgB) [WLS61624.1]
  RAK11_12470 (GlgX) [WLS61625.1]
CBM50
  RAK11_17805 [WLS62645.1]
  RAK11_13235 [WLS61775.1]
  RAK11_24155 [WLS63869.1]
  RAK11_21690 (LysM) [WLS63389.1]